# Carbohydrate metabolism > nucleotide sugar biosynthesis > UDP-D-glucuronic acid biosynthesis > UDP-D-glucose 6-dehydrogenase

Organism: Malus domestica
Source: MapMan bin assignment (PLAZA 5.0)

Genes assigned to this bin (6):
MD00G1075000 MD06G1200200 MD13G1064400 MD14G1209700 MD15G1316900 MD16G1062900

Identifier: 3.13.3.1
Parent bin: Carbohydrate metabolism > nucleotide sugar biosynthesis > UDP-D-glucuronic acid biosynthesis
